# Redox homeostasis > thiol-based redox regulation > thioredoxin reductase activities

Organism: Sorghum bicolor
Source: MapMan bin assignment (PLAZA 5.0)

Redox homeostasis > thiol-based redox regulation > thioredoxin reductase activities > NADPH-dependent thioredoxin reductase (4):
- LOC8078272 (thioredoxin reductase NTRA)
- LOC8059347 (thioredoxin reductase NTRB)
- LOC110432868 (thioredoxin reductase NTRC)
- LOC8073833 (thioredoxin reductase NTRB)

Redox homeostasis > thiol-based redox regulation > thioredoxin reductase activities > ferredoxin-dependent thioredoxin reductase (FTR) complex (3):
- LOC8066198 (ferredoxin-thioredoxin reductase, variable chain)
- LOC8077319 (ferredoxin-thioredoxin reductase catalytic chain, chloroplastic)
- LOC8056035 (ferredoxin-thioredoxin reductase, variable chain)

Identifier: 10.4.1
Parent bin: Redox homeostasis > thiol-based redox regulation
Child terms with annotated genes: Redox homeostasis > thiol-based redox regulation > thioredoxin reductase activities > NADPH-dependent thioredoxin reductase (4); Redox homeostasis > thiol-based redox regulation > thioredoxin reductase activities > ferredoxin-dependent thioredoxin reductase (FTR) complex (3)
